Organism: Gasterosteus aculeatus aculeatus. Proteins placed by automatic annotation (unreviewed entries).

Sub-pathway: (S)-allantoin from urate
Step 1 of 3: factor independent urate hydroxylase (EC 1.7.3.3). Genes: ENSGACG00000009633.2 (G3P575)
  urate + O2 + H2O = 5-hydroxyisourate + H2O2 [RHEA:21368]
Step 3 of 3: 2-oxo-4-hydroxy-4-carboxy-5-ureidoimidazoline decarboxylase (EC 4.1.1.97). Genes: ENSGACG00000003095.2 (G3NFE9)
  5-hydroxy-2-oxo-4-ureido-2,5-dihydro-1H-imidazole-5-carboxylate + H(+) = (S)-allantoin + CO2 [RHEA:26301]

Pathway: urate degradation (purine metabolism) in Gasterosteus aculeatus aculeatus.
